Organism: Sorghum bicolor
Source: MapMan bin assignment (PLAZA 5.0)

Genes assigned to this bin (1):
- LOC8060942 (exosome complex component RRP43)

MapMan bin: RNA processing > RNA surveillance > exosome complex > EXO9 core complex > component RRP43
Identifier: 16.4.1.1.4
Parent bin: RNA processing > RNA surveillance > exosome complex > EXO9 core complex
